5-methoxycarbonylmethyl-2-thiouridine-tRNA biosynthesis in Stercorarius parasiticus

Class: tRNA modification. Proteins placed by automatic annotation (unreviewed entries).

Member: tRNA carboxymethyluridine synthase (EC 2.3.1.311). Genes: Elp3 (STEPAR_R10134, A0A7K9FYY3)
  uridine(34) in tRNA + acetyl-CoA + S-adenosyl-L-methionine + H2O = 5-(carboxymethyl)uridine(34) in tRNA + 5'-deoxyadenosine + L-methionine + CoA + 2 H(+) [RHEA:61020]
Other members. Genes: Urm1 (STEPAR_R01854, A0A7K9F6J9), Elp1 (STEPAR_R08322, A0A7K9FH64), Elp6 (STEPAR_R07198, A0A7K9FQA5)
